Polypeptide chain elongation in Bermanella marisrubri

Class: Protein biosynthesis. Proteins placed by automatic annotation (unreviewed entries).

Other members. Genes: efp (RED65_15928, Q1N221)
